# Phenylalanine metabolism - Streptomyces goshikiensis
KEGG pathway sgk00360
Organism: Streptomyces goshikiensis (Prokaryotes > Bacteria > Actinomycetota > Streptomyces)
Projected from a reference pathway through KEGG orthologs, so not all of it need apply to this organism.
Class: Metabolism > Amino acid metabolism

Phenylacetate degradation, phenylaxetate => acetyl-CoA/succinyl-CoA (module M00878, partly present)
Step 1: Phenylacetic acid => Phenylacetyl-CoA. ATP + Phenylacetic acid + CoA <=> AMP + Diphosphate + Phenylacetyl-CoA (R02539, EC 6.2.1.30). Catalysed by phenylacetate-CoA ligase: paaF (PET44_04545).
Step 2: Phenylacetyl-CoA => 2-(1,2-Epoxy-1,2-dihydrophenyl)acetyl-CoA. Phenylacetyl-CoA + Oxygen + NADPH + H+ <=> 2-(1,2-Epoxy-1,2-dihydrophenyl)acetyl-CoA + H2O + NADP+ (R09838, EC 1.14.13.149). Catalysed by ring-1,2-phenylacetyl-CoA epoxidase subunit PaaA: paaA (PET44_16750); ring-1,2-phenylacetyl-CoA epoxidase subunit PaaB: paaB (PET44_16745); ring-1,2-phenylacetyl-CoA epoxidase subunit PaaC: paaC (PET44_16740); ring-1,2-phenylacetyl-CoA epoxidase subunit PaaD: paaJ (PET44_16735); ring-1,2-phenylacetyl-CoA epoxidase subunit PaaE: PET44_16730.
Step 3: 2-(1,2-Epoxy-1,2-dihydrophenyl)acetyl-CoA <=> 2-Oxepin-2(3H)-ylideneacetyl-CoA (R09837, EC 5.3.3.18). Catalysed by 2-(1,2-epoxy-1,2-dihydrophenyl)acetyl-CoA isomerase: PET44_14420, PET44_21220.
Step 4: 2-Oxepin-2(3H)-ylideneacetyl-CoA => 3-Oxo-5,6-dehydrosuberyl-CoA semialdehyde. Reaction R09836. No gene is listed for this step.
Step 5: 3-Oxo-5,6-dehydrosuberyl-CoA semialdehyde => 3-Oxo-5,6-dehydrosuberyl-CoA. Reaction R09820. No gene is listed for this step.
Step 6: 3-Oxo-5,6-dehydrosuberyl-CoA => 5-Carboxy-2-pentenoyl-CoA. 3-Oxo-5,6-dehydrosuberyl-CoA + CoA <=> 5-Carboxy-2-pentenoyl-CoA + Acetyl-CoA (R09839, EC 2.3.1.223). Catalysed by 2-(1,2-epoxy-1,2-dihydrophenyl)acetyl-CoA isomerase: PET44_14420, PET44_21220.
Step 7: 5-Carboxy-2-pentenoyl-CoA => (3S)-3-Hydroxyadipyl-CoA. 5-Carboxy-2-pentenoyl-CoA + H2O <=> (3S)-3-Hydroxyadipyl-CoA (R06942, EC 4.2.1.17). Catalysed by enoyl-CoA hydratase: PET44_22760, PET44_27785.
Step 8: (3S)-3-Hydroxyadipyl-CoA => 3-Oxoadipyl-CoA. (3S)-3-Hydroxyadipyl-CoA + NAD+ <=> 3-Oxoadipyl-CoA + NADH + H+ (R06941, EC 1.1.1.157). Catalysed by 3-hydroxybutyryl-CoA dehydrogenase: PET44_16775, PET44_22360, PET44_26115, PET44_27740, PET44_03080, PET44_06925.
Step 9: 3-Oxoadipyl-CoA => Succinyl-CoA. Reaction R00829. No gene is listed for this step.

Further reactions
trans-Cinnamate => cis-3-(3-Carboxyethenyl)-3,5-cyclohexadiene-1,2-diol. trans-Cinnamate + Oxygen + NADH + H+ <=> cis-3-(3-Carboxyethenyl)-3,5-cyclohexadiene-1,2-diol + NAD+ (R06783, EC 1.14.12.19). Catalysed by 3-phenylpropionate/trans-cinnamate dioxygenase ferredoxin reductase component: PET44_10950, PET44_31290, PET44_02925, PET44_09410; 3-phenylpropionate/trans-cinnamate dioxygenase ferredoxin component: PET44_08430.
trans-3-Hydroxycinnamate => trans-2,3-Dihydroxycinnamate. trans-3-Hydroxycinnamate + Oxygen + NADH + H+ <=> trans-2,3-Dihydroxycinnamate + H2O + NAD+ (R06787, EC 1.14.13.127). Catalysed by 3-(3-hydroxy-phenyl)propionate hydroxylase: PET44_24150, PET44_33885, PET44_33930.
4-Hydroxy-2-oxopentanoate => Acetaldehyde. Acetaldehyde + Pyruvate <=> 4-Hydroxy-2-oxopentanoate (R00750, EC 4.1.3.39). Catalysed by 4-hydroxy 2-oxovalerate aldolase: dmpG (PET44_13720).
Acetaldehyde <=> Acetyl-CoA. Acetaldehyde + CoA + NAD+ <=> Acetyl-CoA + NADH + H+ (R00228, EC 1.2.1.10). Catalysed by acetaldehyde dehydrogenase: PET44_13725.
3-(3-Hydroxyphenyl)propanoic acid => 3-(2,3-Dihydroxyphenyl)propanoate. 3-(3-Hydroxyphenyl)propanoic acid + Oxygen + NADH + H+ <=> 3-(2,3-Dihydroxyphenyl)propanoate + H2O + NAD+ (R06786, EC 1.14.13.127). Catalysed by 3-(3-hydroxy-phenyl)propionate hydroxylase: PET44_24150, PET44_33885, PET44_33930.
Phenylpropanoate => cis-3-(Carboxy-ethyl)-3,5-cyclo-hexadiene-1,2-diol. Phenylpropanoate + Oxygen + NADH + H+ <=> cis-3-(Carboxy-ethyl)-3,5-cyclo-hexadiene-1,2-diol + NAD+ (R06782, EC 1.14.12.19). Catalysed by 3-phenylpropionate/trans-cinnamate dioxygenase ferredoxin reductase component: PET44_10950, PET44_31290, PET44_02925, PET44_09410; 3-phenylpropionate/trans-cinnamate dioxygenase ferredoxin component: PET44_08430.
Phenylpyruvate <=> L-Phenylalanine. L-Phenylalanine + 2-Oxoglutarate <=> Phenylpyruvate + L-Glutamate (R00694, EC 2.6.1.1, 2.6.1.9). Catalysed by aspartate aminotransferase: PET44_19310; aspartate aminotransferase: PET44_27320; histidinol-phosphate aminotransferase: hisC (PET44_16280), cobC (PET44_08275), PET44_09130.
Phenylpyruvate => 2-Hydroxyphenylacetate. Phenylpyruvate + Oxygen <=> 2-Hydroxyphenylacetate + CO2 (R01372, EC 1.13.11.27). Catalysed by 4-hydroxyphenylpyruvate dioxygenase: hppD (PET44_12575).
Phenylacetaldehyde <=> Phenylacetic acid. Phenylacetaldehyde + NAD+ + H2O <=> Phenylacetic acid + NADH + H+ (R02536, EC 1.2.1.39). Catalysed by phenylacetaldehyde dehydrogenase: PET44_06150.
2-Phenylacetamide => Phenylacetic acid. 2-Phenylacetamide + H2O <=> Phenylacetic acid + Ammonia (R02540, EC 3.5.1.4). Catalysed by amidase: PET44_28140, PET44_33725, PET44_33980.
L-Phenylalanine => 2-Phenylacetamide. L-Phenylalanine + Oxygen <=> 2-Phenylacetamide + CO2 (R00698, EC 1.11.1.21). Catalysed by catalase-peroxidase: katG (PET44_02365), katG (PET44_02980).
